MapMan bin: Protein homeostasis > ubiquitin-proteasome system > ubiquitin-fold protein conjugation > ubiquitin conjugation (ubiquitylation) > ubiquitin-ligase E3 activities > RING-domain E3 ligase activities > RING-C2-class E3 ligase
Species: Setaria italica
Database: MapMan bin assignment (PLAZA 5.0)
Identifier: 19.2.2.1.4.3.1
Parent bin: Protein homeostasis > ubiquitin-proteasome system > ubiquitin-fold protein conjugation > ubiquitin conjugation (ubiquitylation) > ubiquitin-ligase E3 activities > RING-domain E3 ligase activities

Genes assigned to this bin (1):
- Seita.7G127100
